# Coenzyme metabolism > tetrapyrrole biosynthesis > uroporphyrinogen III formation > porphobilinogen deaminase

Organism: Spirodela polyrhiza
Source: MapMan bin assignment (MapMan store resource 545)

Genes assigned to this bin (1):
- spipo5g0040400

Identifier: 7.12.2.2
Parent bin: Coenzyme metabolism > tetrapyrrole biosynthesis > uroporphyrinogen III formation
